Lus10024313.g targets
Linum usitatissimum, PlantRegMap

Method: promoter motif matches that lie in conserved elements or pass the FunTFBS conservation filter

Targets with a functional binding site (FunTFBS) (527):
Lus10021533.g, Lus10024276.g, Lus10032629.g, Lus10028248.g, Lus10006547.g, Lus10040944.g, Lus10001631.g, Lus10023877.g, Lus10011302.g, Lus10043245.g, Lus10017789.g, Lus10027346.g, Lus10013714.g, Lus10025511.g, Lus10029345.g, Lus10021458.g, Lus10024988.g, Lus10021119.g, Lus10009907.g, Lus10011491.g, Lus10014907.g, Lus10032081.g, Lus10003598.g, Lus10035413.g, Lus10039229.g,
Lus10017771.g, Lus10040142.g, Lus10027735.g, Lus10012261.g, Lus10017886.g, Lus10039414.g, Lus10038248.g, Lus10005518.g, Lus10008533.g, Lus10039253.g, Lus10036203.g, Lus10034623.g, Lus10036062.g, Lus10035206.g, Lus10041020.g, Lus10010047.g, Lus10041537.g, Lus10013321.g, Lus10040350.g, Lus10035119.g, Lus10033065.g, Lus10006625.g, Lus10010660.g, Lus10016870.g, Lus10004465.g,
Lus10037090.g, Lus10006516.g, Lus10009954.g, Lus10009785.g, Lus10019730.g, Lus10027724.g, Lus10033044.g, Lus10035093.g, Lus10028187.g, Lus10005829.g, Lus10002438.g, Lus10013656.g, Lus10021024.g, Lus10042454.g, Lus10004833.g, Lus10031716.g, Lus10029413.g, Lus10037436.g, Lus10036656.g, Lus10038022.g, Lus10027510.g, Lus10038379.g, Lus10017361.g, Lus10021823.g, Lus10025319.g,
Lus10039742.g, Lus10017496.g, Lus10022427.g, Lus10037764.g, Lus10017121.g, Lus10001542.g, Lus10040192.g, Lus10026297.g, Lus10034940.g, Lus10023089.g, Lus10038102.g, Lus10013109.g, Lus10033123.g, Lus10032946.g, Lus10019520.g, Lus10041936.g, Lus10007453.g, Lus10018708.g, Lus10013138.g, Lus10011756.g, Lus10003246.g, Lus10033942.g, Lus10038198.g, Lus10026698.g, Lus10016581.g,
Lus10016448.g, Lus10025174.g, Lus10020663.g, Lus10037437.g, Lus10014929.g, Lus10040767.g, Lus10040785.g, Lus10037166.g, Lus10038121.g, Lus10028906.g, Lus10008351.g, Lus10043116.g, Lus10035904.g, Lus10032545.g, Lus10028426.g, Lus10001936.g, Lus10034991.g, Lus10029914.g, Lus10022918.g, Lus10027819.g, Lus10024836.g, Lus10011681.g, Lus10001387.g, Lus10029942.g, Lus10039578.g,
Lus10016053.g, Lus10019192.g, Lus10028768.g, Lus10035191.g, Lus10032842.g, Lus10024613.g, Lus10030980.g, Lus10027387.g, Lus10038432.g, Lus10005728.g, Lus10018560.g, Lus10027964.g, Lus10026589.g, Lus10035554.g, Lus10027188.g, Lus10002640.g, Lus10034332.g, Lus10026939.g, Lus10042503.g, Lus10031776.g, Lus10024777.g, Lus10015229.g, Lus10005549.g, Lus10014892.g, Lus10001830.g,
Lus10000399.g, Lus10041557.g, Lus10000889.g, Lus10015274.g, Lus10021305.g, Lus10021326.g, Lus10014632.g, Lus10041187.g, Lus10018332.g, Lus10010268.g, Lus10039592.g, Lus10028746.g, Lus10029282.g, Lus10019650.g, Lus10025766.g, Lus10039376.g, Lus10026274.g, Lus10019397.g, Lus10043117.g, Lus10030105.g, Lus10005014.g, Lus10036603.g, Lus10030685.g, Lus10018707.g, Lus10016874.g,
Lus10024278.g, Lus10007282.g, Lus10035540.g, Lus10040233.g, Lus10026521.g, Lus10019277.g, Lus10043440.g, Lus10020281.g, Lus10035375.g, Lus10017071.g, Lus10035543.g, Lus10010492.g, Lus10041495.g, Lus10040349.g, Lus10008190.g, Lus10006491.g, Lus10042879.g, Lus10040887.g, Lus10026036.g, Lus10039715.g, Lus10018115.g, Lus10034904.g, Lus10028597.g, Lus10013754.g, Lus10016689.g,
Lus10004159.g, Lus10039478.g, Lus10025574.g, Lus10037200.g, Lus10025257.g, Lus10025516.g, Lus10000896.g, Lus10036949.g, Lus10007433.g, Lus10037765.g, Lus10024285.g, Lus10009096.g, Lus10008520.g, Lus10025459.g, Lus10035497.g, Lus10011468.g, Lus10009184.g, Lus10013475.g, Lus10037017.g, Lus10032541.g, Lus10010011.g, Lus10004750.g, Lus10022439.g, Lus10026996.g, Lus10017994.g,
Lus10039667.g, Lus10034931.g, Lus10025966.g, Lus10027107.g, Lus10038273.g, Lus10022530.g, Lus10008380.g, Lus10015640.g, Lus10042092.g, Lus10033966.g, Lus10022990.g, Lus10009214.g, Lus10024822.g, Lus10005325.g, Lus10029797.g, Lus10014918.g, Lus10041427.g, Lus10012239.g, Lus10036358.g, Lus10010450.g, Lus10003994.g, Lus10001314.g, Lus10037739.g, Lus10011194.g, Lus10033396.g,
Lus10030361.g, Lus10006177.g, Lus10014749.g, Lus10009788.g, Lus10016717.g, Lus10014327.g, Lus10034890.g, Lus10025195.g, Lus10040373.g, Lus10018562.g, Lus10005185.g, Lus10002117.g, Lus10020794.g, Lus10029867.g, Lus10018815.g, Lus10027498.g, Lus10003504.g, Lus10041988.g, Lus10015495.g, Lus10000413.g, Lus10028946.g, Lus10035880.g, Lus10042103.g, Lus10027835.g, Lus10020254.g,
Lus10024964.g, Lus10000891.g, Lus10017147.g, Lus10013598.g, Lus10017563.g, Lus10039265.g, Lus10012115.g, Lus10041989.g, Lus10031529.g, Lus10021531.g, Lus10034708.g, Lus10038818.g, Lus10037926.g, Lus10035934.g, Lus10039791.g, Lus10015914.g, Lus10041723.g, Lus10043258.g, Lus10011706.g, Lus10029176.g, Lus10039426.g, Lus10019038.g, Lus10028411.g, Lus10038274.g, Lus10008572.g,
Lus10010302.g, Lus10003841.g, Lus10037742.g, Lus10033236.g, Lus10012924.g, Lus10022700.g, Lus10016366.g, Lus10013003.g, Lus10014427.g, Lus10040719.g, Lus10033707.g, Lus10010786.g, Lus10001495.g, Lus10022163.g, Lus10012942.g, Lus10035603.g, Lus10005980.g, Lus10023543.g, Lus10011143.g, Lus10040784.g, Lus10010959.g, Lus10039214.g, Lus10013744.g, Lus10018902.g, Lus10037818.g,
Lus10028161.g, Lus10008028.g, Lus10017070.g, Lus10029366.g, Lus10009889.g, Lus10015860.g, Lus10037107.g, Lus10043121.g, Lus10008457.g, Lus10040240.g, Lus10028968.g, Lus10020362.g, Lus10016877.g, Lus10007363.g, Lus10019331.g, Lus10033429.g, Lus10001896.g, Lus10016589.g, Lus10001002.g, Lus10026525.g, Lus10014541.g, Lus10015924.g, Lus10041565.g, Lus10004172.g, Lus10031838.g,
Lus10016261.g, Lus10041216.g, Lus10008686.g, Lus10034005.g, Lus10016545.g, Lus10005091.g, Lus10022853.g, Lus10043435.g, Lus10032632.g, Lus10020260.g, Lus10004821.g, Lus10042538.g, Lus10003416.g, Lus10005019.g, Lus10021793.g, Lus10027036.g, Lus10000404.g, Lus10035784.g, Lus10027903.g, Lus10005707.g, Lus10033293.g, Lus10040587.g, Lus10020651.g, Lus10035544.g, Lus10021901.g,
Lus10014314.g, Lus10000692.g, Lus10014475.g, Lus10030357.g, Lus10023983.g, Lus10034141.g, Lus10043464.g, Lus10040522.g, Lus10039047.g, Lus10031665.g, Lus10002733.g, Lus10009418.g, Lus10003820.g, Lus10006152.g, Lus10039430.g, Lus10002880.g, Lus10026639.g, Lus10028861.g, Lus10006572.g, Lus10018572.g, Lus10027505.g, Lus10003399.g, Lus10008737.g, Lus10018613.g, Lus10022756.g,
Lus10040945.g, Lus10028352.g, Lus10024058.g, Lus10028258.g, Lus10006432.g, Lus10016102.g, Lus10016982.g, Lus10029991.g, Lus10011947.g, Lus10022977.g, Lus10013433.g, Lus10015824.g, Lus10023284.g, Lus10028871.g, Lus10014804.g, Lus10039381.g, Lus10032637.g, Lus10008353.g, Lus10021717.g, Lus10028731.g, Lus10023814.g, Lus10029116.g, Lus10008710.g, Lus10038229.g, Lus10002168.g,
Lus10020086.g, Lus10039169.g, Lus10013942.g, Lus10015761.g, Lus10015549.g, Lus10038088.g, Lus10041467.g, Lus10027474.g, Lus10005932.g, Lus10016623.g, Lus10004230.g, Lus10019083.g, Lus10018384.g, Lus10028372.g, Lus10004209.g, Lus10009925.g, Lus10001133.g, Lus10020393.g, Lus10001601.g, Lus10021838.g, Lus10016201.g, Lus10011333.g, Lus10024045.g, Lus10035017.g, Lus10034555.g,
Lus10021957.g, Lus10034927.g, Lus10001689.g, Lus10037735.g, Lus10012752.g, Lus10042137.g, Lus10019387.g, Lus10031170.g, Lus10025509.g, Lus10038742.g, Lus10009138.g, Lus10031632.g, Lus10034490.g, Lus10008061.g, Lus10025973.g, Lus10005063.g, Lus10022387.g, Lus10005231.g, Lus10016017.g, Lus10015154.g, Lus10041802.g, Lus10017635.g, Lus10015484.g, Lus10018200.g, Lus10018482.g,
Lus10040810.g, Lus10034973.g, Lus10024180.g, Lus10008076.g, Lus10005822.g, Lus10023000.g, Lus10032445.g, Lus10041688.g, Lus10025471.g, Lus10025249.g, Lus10016554.g, Lus10034396.g, Lus10019666.g, Lus10010614.g, Lus10040254.g, Lus10028285.g, Lus10042874.g, Lus10033482.g, Lus10005500.g, Lus10009851.g, Lus10013781.g, Lus10036395.g, Lus10007986.g, Lus10033796.g, Lus10018294.g,
Lus10005096.g, Lus10001743.g, Lus10021730.g, Lus10037504.g, Lus10028329.g, Lus10041440.g, Lus10034799.g, Lus10042192.g, Lus10038785.g, Lus10025221.g, Lus10035983.g, Lus10011430.g, Lus10012288.g, Lus10032001.g, Lus10042026.g, Lus10019407.g, Lus10019404.g, Lus10016371.g, Lus10030773.g, Lus10037306.g, Lus10040427.g, Lus10036336.g, Lus10038647.g, Lus10041845.g, Lus10019047.g,
Lus10039383.g, Lus10007471.g
